Cortisol synthesis and secretion - Rhinolophus ferrumequinum (greater horseshoe bat)
KEGG pathway rfq04927
Organism: Rhinolophus ferrumequinum (greater horseshoe bat) (Eukaryotes > Animals > Mammals > Chiroptera)
Genes are placed on KEGG's reference pathway by orthology. The organism may not use every step.
Class: Organismal Systems > Endocrine system

Interactions and regulation (reference wiring, genes placed by orthology):
  Key: -> activation, -| inhibition, => induced expression, =| repressed expression, --- binding, -+- dissociation, ..> indirect effect, -/- lost interaction, ... state change.
  MC2R --- MRAP
  POMC -> MC2R
  MC2R -> GNAS/117015708 [GNAS]
  GNAS/117015708 [GNAS] -> ADCY1 group (ADCY1, ADCY2, ADCY3, ADCY4, ADCY5, ADCY6, ADCY7, ADCY8, ADCY9)
  ADCY1 group -> 3',5'-Cyclic AMP
  3',5'-Cyclic AMP -> PRKACB/PRKACA
  PRKACB/PRKACA -| KCNK2
  PRKACB/PRKACA -> NR5A1; NR4A1; SP1; PBX1; CREB1 group (CREB1, ATF2, ATF4, CREB3L4, CREB3L2, CREB3L1, CREB3, CREB3L3, CREB5, ATF6B)
  NR5A1 => 117033759 [CYP11B1]; 117036161 [CYP17A]; STAR; NCEH1
  KCNK2 -> CACNA1G/CACNA1H/CACNA1I (indirect effect)
  CREB1 group => STAR; 117033759 [CYP11B1]; 117036161 [CYP17A]; NCEH1
  PBX1 => 117033759 [CYP11B1]; 117036161 [CYP17A]; STAR; NCEH1
  SP1 => 117033759 [CYP11B1]; 117036161 [CYP17A]; STAR; NCEH1
  NR4A1 => 117033759 [CYP11B1]; 117036161 [CYP17A]; STAR; NCEH1
  AGT -> AGTR1
  AGTR1 -> GNAQ/GNA11
  GNAQ/GNA11 -> PLCB1 group (PLCB1, PLCB4, PLCB2, PLCB3)
  GNAQ/GNA11 -| KCNK2 (indirect effect)
  PLCB1 group -> D-myo-Inositol 1,4,5-trisphosphate
  D-myo-Inositol 1,4,5-trisphosphate -> ITPR1/ITPR2/ITPR3
  NR0B1 -| NR5A1
  Calcium cation -| KCNK2

Genes:
  HAO2 (117014453): hydroxyacid oxidase 2 isoform X1 [K00070; EC 1.1.1.145, 5.3.3.1]
  117033759: cytochrome P450 11B1, mitochondrial-like isoform X1 [K00497; EC 1.14.15.4]
  117022918: cholesterol side-chain cleavage enzyme, mitochondrial isoform X1 [K00498; EC 1.14.15.6]
  117036161: steroid 17-alpha-hydroxylase/17,20 lyase [K00512; EC 1.14.14.19, 1.14.14.32]
  117016499: steroid 21-hydroxylase isoform X1 [K00513; EC 1.14.14.16]
  AGTR1 (117013699): type-1 angiotensin II receptor [K04166]
  MC2R (117011863): adrenocorticotropic hormone receptor [K04200]
  PRKACB (117027001): cAMP-dependent protein kinase catalytic subunit beta isoform X1 [K04345; EC 2.7.11.11]
  PRKACA (117037860): cAMP-dependent protein kinase catalytic subunit alpha [K04345; EC 2.7.11.11]
  ATF4 (117028134): cyclic AMP-dependent transcription factor ATF-4 [K04374]
  ATF2 (117025773): cyclic AMP-dependent transcription factor ATF-2 isoform X1 [K04450]
  NR4A1 (117029230): nuclear receptor subfamily 4 group A member 1 isoform X1 [K04465]
  GNAS (117015705): guanine nucleotide-binding protein G(s) subunit alpha isoforms XLas isoform X1 [K04632]
  117015708: neuroendocrine secretory protein 55 [K04632]
  GNAQ (117031869): guanine nucleotide-binding protein G(q) subunit alpha [K04634]
  GNA11 (117037515): guanine nucleotide-binding protein subunit alpha-11 [K04635]
  SP1 (117028359): transcription factor Sp1 [K04684]
  CACNA1C (117029264): voltage-dependent L-type calcium channel subunit alpha-1C isoform X1 [K04850]
  CACNA1D (117036785): voltage-dependent L-type calcium channel subunit alpha-1D isoform X1 [K04851]
  CACNA1F (117023033): voltage-dependent L-type calcium channel subunit alpha-1F isoform X1 [K04853]
  CACNA1G (117012898): voltage-dependent T-type calcium channel subunit alpha-1G isoform X1 [K04854]
  CACNA1H (117019723): voltage-dependent T-type calcium channel subunit alpha-1H isoform X1 [K04855]
  CACNA1I (117028679): voltage-dependent T-type calcium channel subunit alpha-1I [K04856]
  CACNA1S (117018578): voltage-dependent L-type calcium channel subunit alpha-1S isoform X1 [K04857]
  KCNA4 (117030203): potassium voltage-gated channel Shaker-related subfamily A member 4 [K04877]
  KCNK2 (117015436): potassium channel subfamily K member 2 isoform X1 [K04913]
  KCNK3 (117033312): potassium channel subfamily K member 3 [K04914]
  ITPR1 (117037173): inositol 1,4,5-trisphosphate receptor type 1 isoform X1 [K04958]
  ITPR2 (117028439): inositol 1,4,5-trisphosphate receptor type 2 isoform X1 [K04959]
  ITPR3 (117020871): inositol 1,4,5-trisphosphate receptor type 3 [K04960]
  POMC (117033055): pro-opiomelanocortin [K05228]
  PLCB1 (117015870): 1-phosphatidylinositol 4,5-bisphosphate phosphodiesterase beta-1 isoform X1 [K05858; EC 3.1.4.11]
  PLCB4 (117015942): 1-phosphatidylinositol 4,5-bisphosphate phosphodiesterase beta-4 isoform X1 [K05858; EC 3.1.4.11]
  PLCB2 (117024110): 1-phosphatidylinositol 4,5-bisphosphate phosphodiesterase beta-2 [K05858; EC 3.1.4.11]
  PLCB3 (117030619): 1-phosphatidylinositol 4,5-bisphosphate phosphodiesterase beta-3 [K05858; EC 3.1.4.11]
  CREB1 (117025697): cyclic AMP-responsive element-binding protein 1 isoform X1 [K05870]
  ADCY1 (117012305): adenylate cyclase type 1 isoform X1 [K08041; EC 4.6.1.1]
  ADCY2 (117025090): adenylate cyclase type 2 [K08042; EC 4.6.1.1]
  ADCY3 (117032856): adenylate cyclase type 3 isoform X1 [K08043; EC 4.6.1.1]
  ADCY4 (117024169): adenylate cyclase type 4 isoform X1 [K08044; EC 4.6.1.1]
  ADCY5 (117031053): adenylate cyclase type 5 isoform X1 [K08045; EC 4.6.1.1]
  ADCY6 (117028303): adenylate cyclase type 6 [K08046; EC 4.6.1.1]
  ADCY7 (117034378): adenylate cyclase type 7 isoform X1 [K08047; EC 4.6.1.1]
  ADCY8 (117033942): adenylate cyclase type 8 isoform X1 [K08048; EC 4.6.1.1]
  ADCY9 (117019474): adenylate cyclase type 9 [K08049; EC 4.6.1.1]
  NR5A1 (117032198): steroidogenic factor 1 [K08560]
  NR0B1 (117030129): nuclear receptor subfamily 0 group B member 1 [K08562]
  CREB5 (117012438): cyclic AMP-responsive element-binding protein 5 isoform X1 [K09047]
  CREB3L4 (117015251): cyclic AMP-responsive element-binding protein 3-like protein 4 isoform X1 [K09048]
  CREB3L2 (117018063): cyclic AMP-responsive element-binding protein 3-like protein 2 isoform X1 [K09048]
  CREB3L1 (117031331): cyclic AMP-responsive element-binding protein 3-like protein 1 [K09048]
  CREB3 (117031476): cyclic AMP-responsive element-binding protein 3 [K09048]
  CREB3L3 (117037901): cyclic AMP-responsive element-binding protein 3-like protein 3 isoform X1 [K09048]
  ATF6B (117016491): cyclic AMP-dependent transcription factor ATF-6 beta [K09049]
  PBX1 (117014423): pre-B-cell leukemia transcription factor 1 [K09355]
  AGT (117018614): angiotensinogen [K09821]
  LDLR (117037787): low-density lipoprotein receptor isoform X1 [K12473]
  SCARB1 (117017646): scavenger receptor class B member 1 isoform X1 [K13885]
  NCEH1 (117036060): neutral cholesterol ester hydrolase 1 [K14349; EC 3.1.1.-]
  ORAI1 (117017478): calcium release-activated calcium channel protein 1 [K16056]
  STAR (117021289): steroidogenic acute regulatory protein, mitochondrial [K16931]
  PDE8A (117018839): high affinity cAMP-specific and IBMX-insensitive 3',5'-cyclic phosphodiesterase 8A isoform X1 [K18437; EC 3.1.4.53]
  PDE8B (117024756): high affinity cAMP-specific and IBMX-insensitive 3',5'-cyclic phosphodiesterase 8B isoform X1 [K18437; EC 3.1.4.53]
  MRAP (117037364): melanocortin-2 receptor accessory protein [K22398]
